One subsystem of EMBL GEMs Chromobacterium violaceum ATCC 12472, a genome-scale metabolic model of Chromobacterium violaceum ATCC 12472: 155 reactions and 105 genes (part 1 of 2).
The model file names no subsystems; reactions are grouped by the subsystem or pathway that their identifiers have in BiGG, VMH, KEGG or MetaCyc, so a group may be only a fragment of its pathway.

reaction | equation | compartment | EC | gene rule | PMID
1,4-alpha-D-glucan transport via ABC system (periplasm) | ATP [cytosol] + H2O [cytosol] + 1,4-alpha-D-glucan [periplasm] => 1,4-alpha-D-glucan [cytosol] + ADP [cytosol] + H+ [cytosol] + Phosphate [cytosol] | several | - | - | -
3,4DHBZ1t LPAREN pp RPAREN | H+ [periplasm] + 3,4-Dihydroxybenzoate [periplasm] <=> H+ [cytosol] + 3,4-Dihydroxybenzoate [cytosol] | several | - | CV_RS17820 [WP_011137147_1] | -
4 hydroxyphenylacetate transport in via proton symport periplasm | H+ [periplasm] + 4-Hydroxyphenylacetate [periplasm] => H+ [cytosol] + 4-Hydroxyphenylacetate [cytosol] | several | - | CV_RS02720 [WP_011134110_1] or CV_RS22725 [WP_011134774_1] | -
Acetate reversible transport via proton symport (periplasm) | Acetate [periplasm] + H+ [periplasm] <=> Acetate [cytosol] + H+ [cytosol] | several | - | CV_RS18340 [WP_011137254_1] | -
Na+/Acetate symport (periplasm) | Acetate [periplasm] + Sodium [periplasm] <=> Acetate [cytosol] + Sodium [cytosol] | several | - | CV_RS16175 [WP_011136828_1] | -
Adenine transport via proton symport (reversible) (periplasm) | Adenine [periplasm] + H+ [periplasm] <=> Adenine [cytosol] + H+ [cytosol] | several | - | CV_RS18665 [WP_011137318_1] | -
Adenosine transport in via proton symport (periplasm) | Adenosine [periplasm] + H+ [periplasm] <=> Adenosine [cytosol] + H+ [cytosol] | several | - | CV_RS09445 [WP_011135482_1] | -
D-alanyl-D-alanine (DalaDala) transport via ABC system (periplasm) | ATP [cytosol] + H2O [cytosol] + D-Alanyl-D-alanine [periplasm] => ADP [cytosol] + D-Alanyl-D-alanine [cytosol] + H+ [cytosol] + Phosphate [cytosol] | several | - | CV_RS05375 [WP_011134652_1] and CV_RS05380 [WP_011134653_1] and CV_RS05385 [WP_011134654_1] and CV_RS05390 [WP_011134655_1] and CV_RS05395 [WP_011134656_1] | -
L-arabinose transport via proton antiport (periplasm) | L-Arabinose [cytosol] + H+ [periplasm] => H+ [cytosol] + L-Arabinose [periplasm] | several | - | CV_RS03395 [WP_011134255_1] | -
L-asparagine reversible transport via proton symport (periplasm) | L-Asparagine [periplasm] + H+ [periplasm] <=> L-Asparagine [cytosol] + H+ [cytosol] | several | - | - | -
Arsenite transporter via sodium antiport (periplasm) | Arsenite [cytosol] + Sodium [periplasm] => Sodium [cytosol] + Arsenite [periplasm] | several | - | arsB [WP_011135987_1] | -
L-aspartate transport via ABC system (periplasm) | ATP [cytosol] + H2O [cytosol] + L-Aspartate [periplasm] => ADP [cytosol] + L-Aspartate [cytosol] + H+ [cytosol] + Phosphate [cytosol] | several | 3.6.3.21 | CV_RS00530 [WP_011133672_1] and CV_RS00540 [WP_011133674_1] and CV_RS00545 [WP_011133675_1] and CV_RS00535 [WP_043595178_1] | -
Aspartate transport via proton symport (2 H) (periplasm) | L-Aspartate [periplasm] + 2 H+ [periplasm] => L-Aspartate [cytosol] + 2 H+ [cytosol] | several | - | CV_RS18340 [WP_011137254_1] | -
L-asparate transport via proton symport (3 H) (periplasm) | L-Aspartate [periplasm] + 3 H+ [periplasm] => L-Aspartate [cytosol] + 3 H+ [cytosol] | several | - | CV_RS16620 [WP_011136917_1] or CV_RS17985 [WP_011137182_1] | -
Butanesulfonate transport via ABC system (periplasm) | ATP [cytosol] + H2O [cytosol] + Butanesulfonate [periplasm] => ADP [cytosol] + Butanesulfonate [cytosol] + H+ [cytosol] + Phosphate [cytosol] | several | - | tauC [WP_011136403_1] and tauB [WP_011136404_1] and tauA [WP_011136405_1] | -
Benzoate transport in via proton symport (periplasm) | H+ [periplasm] + Benzoate [periplasm] => H+ [cytosol] + Benzoate [cytosol] | several | - | CV_RS18340 [WP_011137254_1] | -
L-Cysteinylglycine (Cys-Gly) transport via ABC system (periplasm) | ATP [cytosol] + H2O [cytosol] + Cys-Gly [periplasm] => ADP [cytosol] + Cys-Gly [cytosol] + H+ [cytosol] + Phosphate [cytosol] | several | - | CV_RS05375 [WP_011134652_1] and CV_RS05380 [WP_011134653_1] and CV_RS05385 [WP_011134654_1] and CV_RS05390 [WP_011134655_1] and CV_RS05395 [WP_011134656_1] | -
Choline transport via ABC system (periplasm) | ATP [cytosol] + H2O [cytosol] + Choline [periplasm] => ADP [cytosol] + Choline [cytosol] + H+ [cytosol] + Phosphate [cytosol] | several | - | (CV_RS05855 [WP_011134749_1] and WP_011134750.1 and CV_RS05870 [WP_011134752_1]) or (WP_011134750.1 and CV_RS05870 [WP_011134752_1] and WP_085953310.1) or (osmF [WP_011137938_1] and CV_RS21805 [WP_011137939_1] and CV_RS21810 [WP_011137940_1] and CV_RS21815 [WP_011137941_1]) | -
CO2 transporter via diffusion (periplasm) | CO2 [periplasm] <=> CO2 [cytosol] | several | - | none (spontaneous) | -
L-carnitine transport via ABC system (periplasm) | ATP [cytosol] + H2O [cytosol] + L-Carnitine [periplasm] => ADP [cytosol] + L-Carnitine [cytosol] + H+ [cytosol] + Phosphate [cytosol] | several | - | (CV_RS05855 [WP_011134749_1] and WP_011134750.1 and CV_RS05870 [WP_011134752_1]) or (WP_011134750.1 and CV_RS05870 [WP_011134752_1] and WP_085953310.1) | -
L-carnitine outward transport (H+ antiport) | L-Carnitine [periplasm] + H+ [periplasm] <=> L-Carnitine [cytosol] + H+ [cytosol] | several | - | CV_RS06300 [WP_011134853_1] or CV_RS14200 [WP_011136448_1] | -
D-carnitine outward transport (H+ antiport) | D-Carnitine [periplasm] + H+ [periplasm] <=> D-Carnitine [cytosol] + H+ [cytosol] | several | - | CV_RS06300 [WP_011134853_1] or CV_RS14200 [WP_011136448_1] | -
Chromate transport via ABC system (periplasm) | ATP [cytosol] + H2O [cytosol] + Chromate [periplasm] => ADP [cytosol] + H+ [cytosol] + Phosphate [cytosol] + Chromate [cytosol] | several | - | CV_RS08960 [WP_011135380_1] and cysW [WP_011135381_1] and cysT [WP_043595901_1] and CV_RS08975 [WP_043595903_1] | -
Crotonobetaine transport via ABC system (periplasm) | ATP [cytosol] + H2O [cytosol] + Crotonobetaine [periplasm] => ADP [cytosol] + Crotonobetaine [cytosol] + H+ [cytosol] + Phosphate [cytosol] | several | - | - | -
Cronobetaine outward transport (H+ antiport) | Crotonobetaine [periplasm] + H+ [periplasm] <=> Crotonobetaine [cytosol] + H+ [cytosol] | several | - | CV_RS06300 [WP_011134853_1] or CV_RS14200 [WP_011136448_1] | -
Copper transport via ABC system (periplasm) | ATP [cytosol] + H2O [cytosol] + Cu2+ [periplasm] => ADP [cytosol] + Cu2+ [cytosol] + H+ [cytosol] + Phosphate [cytosol] | several | 3.6.3.4 | CV_RS06135 [WP_011134820_1] | -
Cytidine transport in via proton symport (periplasm) | Cytidine [periplasm] + H+ [periplasm] <=> Cytidine [cytosol] + H+ [cytosol] | several | - | CV_RS09445 [WP_011135482_1] | -
Deoxyadenosine transport in via proton symport (periplasm) | Deoxyadenosine [periplasm] + H+ [periplasm] => Deoxyadenosine [cytosol] + H+ [cytosol] | several | - | CV_RS09445 [WP_011135482_1] | -
D-alanine transport in via proton symport (periplasm) | D-Alanine [periplasm] + H+ [periplasm] => D-Alanine [cytosol] + H+ [cytosol] | several | - | - | -
D-arabinose transport via proton antiport (periplasm) | H+ [periplasm] + D Arabinose [cytosol] => H+ [cytosol] + D Arabinose [periplasm] | several | - | CV_RS03395 [WP_011134255_1] or CV_RS14795 [WP_043596409_1] | -
Deoxycytidine transport in via proton symport (periplasm) | Deoxycytidine [periplasm] + H+ [periplasm] => Deoxycytidine [cytosol] + H+ [cytosol] | several | - | CV_RS09445 [WP_011135482_1] | -
D-lactate transport via proton symport (periplasm) | H+ [periplasm] + D-Lactate [periplasm] <=> H+ [cytosol] + D-Lactate [cytosol] | several | - | CV_RS14850 [WP_011136573_1] or WP_080509016.1 | -
Deoxyuridine transport in via proton symport (periplasm) | Deoxyuridine [periplasm] + H+ [periplasm] => Deoxyuridine [cytosol] + H+ [cytosol] | several | - | CV_RS09445 [WP_011135482_1] | -
Ethanesulfonate transport via ABC system (periplasm) | ATP [cytosol] + H2O [cytosol] + Ethanesulfonate [periplasm] => ADP [cytosol] + Ethanesulfonate [cytosol] + H+ [cytosol] + Phosphate [cytosol] | several | - | tauC [WP_011136403_1] and tauB [WP_011136404_1] and tauA [WP_011136405_1] | -
Ethanol reversible transport via diffusion (periplasm) | Ethanol [periplasm] <=> Ethanol [cytosol] | several | - | none (spontaneous) | -
Fatty-acid--CoA ligase (isobutanoate transport via vectoral Co-A coupling) | ATP [cytosol] + Coenzyme A [cytosol] + H+ [periplasm] + Isobutyrate [periplasm] => AMP [cytosol] + H+ [cytosol] + Diphosphate [cytosol] + Isobutyryl-CoA [cytosol] | several | - | - | -
Iron (II) transport via ABC system (GTP) (periplasm) | GTP [cytosol] + H2O [cytosol] + Fe2+ [periplasm] => Fe2+ [cytosol] + GDP [cytosol] + H+ [cytosol] + Phosphate [cytosol] | several | - | era [WP_011135615_1] | -
Iron (III) transport via ABC system (GTP) (periplasm) | GTP [cytosol] + H2O [cytosol] + Fe3+ [periplasm] => Fe3+ [cytosol] + GDP [cytosol] + H+ [cytosol] + Phosphate [cytosol] | several | - | era [WP_011135615_1] | -
Enterochelin transport2 via ABC system periplasm | ATP [cytosol] + Enterochelin [cytosol] + H2O [cytosol] => ADP [cytosol] + H+ [cytosol] + Phosphate [cytosol] + Enterochelin [periplasm] | several | - | CV_RS00300 [WP_011133623_1] | -
Enterochelin transport (secretion) | Enterochelin [cytosol] + H+ [periplasm] => H+ [cytosol] + Enterochelin [periplasm] | several | - | entS [WP_011135784_1] | -
L-fucose transport via proton symport (periplasm) | L-Fucose [periplasm] + H+ [periplasm] <=> L-Fucose [cytosol] + H+ [cytosol] | several | - | WP_011135795.1 | -
Fumarate transport via proton symport (2 H) (periplasm) | Fumarate [periplasm] + 2 H+ [periplasm] => Fumarate [cytosol] + 2 H+ [cytosol] | several | - | CV_RS18340 [WP_011137254_1] | -
Succinate:fumarate antiporter (periplasm) | Succinate [cytosol] + Fumarate [periplasm] <=> Fumarate [cytosol] + Succinate [periplasm] | several | - | CV_RS16620 [WP_011136917_1] or CV_RS17985 [WP_011137182_1] | -
Succinate transport via proton symport (2 H) (periplasm) | 2 H+ [periplasm] + Succinate [periplasm] => 2 H+ [cytosol] + Succinate [cytosol] | several | - | CV_RS18340 [WP_011137254_1] | -
Succintate transport via proton symport (3 H) (periplasm) | 3 H+ [periplasm] + Succinate [periplasm] => 3 H+ [cytosol] + Succinate [cytosol] | several | - | CV_RS16620 [WP_011136917_1] or CV_RS17985 [WP_011137182_1] | -
Fumarate transport via proton symport (3 H) (periplasm) | Fumarate [periplasm] + 3 H+ [periplasm] => Fumarate [cytosol] + 3 H+ [cytosol] | several | - | CV_RS16620 [WP_011136917_1] or CV_RS17985 [WP_011137182_1] | -
Sn-glycerol-3-phosphocholine transport via ABC system (periplasm) | ATP [cytosol] + H2O [cytosol] + Sn-Glycero-3-phosphocholine [periplasm] => ADP [cytosol] + Sn-Glycero-3-phosphocholine [cytosol] + H+ [cytosol] + Phosphate [cytosol] | several | - | CV_RS18075 [WP_011137200_1] and ugpE [WP_011137201_1] and ugpA [WP_011137202_1] and WP_043596670.1 | -
Sn-glycerol-3-phosphoethanolamine transport via ABC system (periplasm) | ATP [cytosol] + H2O [cytosol] + Sn-Glycero-3-phosphoethanolamine [periplasm] => ADP [cytosol] + Sn-Glycero-3-phosphoethanolamine [cytosol] + H+ [cytosol] + Phosphate [cytosol] | several | - | CV_RS18075 [WP_011137200_1] and ugpE [WP_011137201_1] and ugpA [WP_011137202_1] and WP_043596670.1 | -
Sn-glycerol-3-phosphoglycerol transport via ABC system (periplasm) | ATP [cytosol] + H2O [cytosol] + Glycerophosphoglycerol [periplasm] => ADP [cytosol] + Glycerophosphoglycerol [cytosol] + H+ [cytosol] + Phosphate [cytosol] | several | - | CV_RS18075 [WP_011137200_1] and ugpE [WP_011137201_1] and ugpA [WP_011137202_1] and WP_043596670.1 | -
Sn-glycerol-3-phosphoethanolamine transport via ABC system (periplasm) | ATP [cytosol] + H2O [cytosol] + Sn-Glycero-3-phospho-1-inositol [periplasm] => ADP [cytosol] + Sn-Glycero-3-phospho-1-inositol [cytosol] + H+ [cytosol] + Phosphate [cytosol] | several | - | CV_RS18075 [WP_011137200_1] and ugpE [WP_011137201_1] and ugpA [WP_011137202_1] and WP_043596670.1 | -
Sn-glycerol-3-phosphoserine transport via ABC system (periplasm) | ATP [cytosol] + H2O [cytosol] + Glycerophosphoserine [periplasm] => ADP [cytosol] + Glycerophosphoserine [cytosol] + H+ [cytosol] + Phosphate [cytosol] | several | - | CV_RS18075 [WP_011137200_1] and ugpE [WP_011137201_1] and ugpA [WP_011137202_1] and WP_043596670.1 | -
L-glutamate transport via ABC system (periplasm) | ATP [cytosol] + H2O [cytosol] + L-Glutamate [periplasm] => ADP [cytosol] + L-Glutamate [cytosol] + H+ [cytosol] + Phosphate [cytosol] | several | 3.6.3.21 | CV_RS00530 [WP_011133672_1] and CV_RS00540 [WP_011133674_1] and CV_RS00545 [WP_011133675_1] and CV_RS00535 [WP_043595178_1] | -
Na+/glutamate symport (periplasm) | L-Glutamate [periplasm] + Sodium [periplasm] => L-Glutamate [cytosol] + Sodium [cytosol] | several | - | gltS [WP_011134660_1] | -
Glycine betaine transport via ABC system (periplasm) | ATP [cytosol] + H2O [cytosol] + Glycine betaine [periplasm] => ADP [cytosol] + Glycine betaine [cytosol] + H+ [cytosol] + Phosphate [cytosol] | several | - | (CV_RS21810 [WP_011137940_1] and CV_RS21815 [WP_011137941_1]) or (CV_RS05855 [WP_011134749_1] and WP_011134750.1 and CV_RS05870 [WP_011134752_1]) or (WP_011134750.1 and CV_RS05870 [WP_011134752_1] and WP_085953310.1) or (osmF [WP_011137938_1] and CV_RS21805 [WP_011137939_1] and CV_RS21810 [WP_011137940_1] and CV_RS21815 [WP_011137941_1]) | -
Glycine betaine transport via proton symport (periplasm) | Glycine betaine [periplasm] + H+ [periplasm] => Glycine betaine [cytosol] + H+ [cytosol] | several | - | CV_RS06300 [WP_011134853_1] | -
Sn-Glycerol 2-phosphate transport via ABC system (periplasm) | ATP [cytosol] + H2O [cytosol] + Glycerol 2-phosphate [periplasm] => ADP [cytosol] + Glycerol 2-phosphate [cytosol] + H+ [cytosol] + Phosphate [cytosol] | several | - | CV_RS18075 [WP_011137200_1] and ugpE [WP_011137201_1] and ugpA [WP_011137202_1] and WP_043596670.1 | -
Sn-Glycerol 3-phosphate transport via ABC system (periplasm) | ATP [cytosol] + H2O [cytosol] + Glycerol 3-phosphate [periplasm] => ADP [cytosol] + Glycerol 3-phosphate [cytosol] + H+ [cytosol] + Phosphate [cytosol] | several | 3.6.3.20 | CV_RS18075 [WP_011137200_1] and ugpE [WP_011137201_1] and ugpA [WP_011137202_1] and WP_043596670.1 | -
Glycerol-3-phosphate : phosphate antiporter (periplasm) | Phosphate [cytosol] + Glycerol 3-phosphate [periplasm] => Glycerol 3-phosphate [cytosol] + Phosphate [periplasm] | several | - | glpT [WP_011133808_1] | -
Glycolate transport via proton symport, reversible (periplasm) | Glycolate [periplasm] + H+ [periplasm] <=> Glycolate [cytosol] + H+ [cytosol] | several | - | CV_RS14850 [WP_011136573_1] or WP_080509016.1 | -
Glycolate transport via sodium symport (periplasm) | Glycolate [periplasm] + Sodium [periplasm] => Glycolate [cytosol] + Sodium [cytosol] | several | - | CV_RS16175 [WP_011136828_1] | -
Glycerol transport via channel (periplasm) | Glycerol [cytosol] <=> Glycerol [periplasm] | several | - | none (spontaneous) | -
Guanosine transport in via proton symport (periplasm) | Guanosine [periplasm] + H+ [periplasm] => Guanosine [cytosol] + H+ [cytosol] | several | - | - | -
Glutathione export via ABC system (cytoplasm to periplasm) | ATP [cytosol] + Reduced glutathione [cytosol] + H2O [cytosol] => ADP [cytosol] + H+ [cytosol] + Phosphate [cytosol] + Reduced glutathione [periplasm] | several | - | CV_RS03090 [WP_043595372_1] | -
H2O transport via diffusion (periplasm) | H2O [periplasm] <=> H2O [cytosol] | several | - | aqpZ [WP_011136411_1] (can also be spontaneous) | -
Hydrogen transport diffusion (periplasm) | H2 [periplasm] <=> H2 [cytosol] | several | - | none (spontaneous) | -
L-histidine transport via ABC system (periplasm) | ATP [cytosol] + H2O [cytosol] + L-Histidine [periplasm] => ADP [cytosol] + H+ [cytosol] + L-Histidine [cytosol] + Phosphate [cytosol] | several | 3.6.3.21 | CV_RS04160 [WP_011134407_1] and CV_RS04165 [WP_011134408_1] and CV_RS04170 [WP_011134409_1] and CV_RS04175 [WP_011134410_1] | -
L-histidine reversible transport via proton symport (periplasm) | H+ [periplasm] + L-Histidine [periplasm] <=> H+ [cytosol] + L-Histidine [cytosol] | several | - | CV_RS21690 [WP_011137916_1] | -
L-isoleucine transport via ABC system (periplasm) | ATP [cytosol] + H2O [cytosol] + L-Isoleucine [periplasm] => ADP [cytosol] + H+ [cytosol] + L-Isoleucine [cytosol] + Phosphate [cytosol] | several | - | CV_RS07320 [WP_011135055_1] and CV_RS07325 [WP_011135056_1] and CV_RS07330 [WP_011135057_1] and CV_RS07335 [WP_011135058_1] and CV_RS12130 [WP_011136028_1] | -
Indole transport via proton symport, irreversible (periplasm) | H+ [cytosol] + Indole [cytosol] => H+ [periplasm] + Indole [periplasm] | several | - | WP_011135787.1 or (WP_011135787.1 and CV_RS11010 [WP_011135788_1]) or (CV_RS11010 [WP_011135788_1] and CV_RS13395 [WP_011136279_1]) or (WP_011135787.1 and CV_RS11010 [WP_011135788_1] and CV_RS19425 [WP_011137472_1]) | -
Inosine transport in via proton symport (periplasm) | H+ [periplasm] + Inosine [periplasm] <=> H+ [cytosol] + Inosine [cytosol] | several | - | - | -
Isethionate transport via ABC system (periplasm) | ATP [cytosol] + H2O [cytosol] + Isethionic acid [periplasm] => ADP [cytosol] + H+ [cytosol] + Isethionic acid [cytosol] + Phosphate [cytosol] | several | - | tauC [WP_011136403_1] and tauB [WP_011136404_1] and tauA [WP_011136405_1] | -
KDO(2)-lipid IV A transport via ABC system (periplasm) | ATP [cytosol] + H2O [cytosol] + KDO(2)-lipid IV(A) [cytosol] => ADP [cytosol] + H+ [cytosol] + Phosphate [cytosol] + KDO(2)-lipid IV(A) [periplasm] | several | - | msbA [WP_011134380_1] or CV_RS10690 [WP_011135732_1] | -
L-alanyl-D-glutamate transport in via proton symport (periplasm) | L-alanine-D-glutamate [periplasm] + H+ [periplasm] => L-alanine-D-glutamate [cytosol] + H+ [cytosol] | several | - | dtpA [WP_011137302_1] or CV_RS05710 [WP_043595586_1] | -
L-alanyl-L-glutamate transport in via proton symport (periplasm) | L-alanine-L-glutamate [periplasm] + H+ [periplasm] => L-alanine-L-glutamate [cytosol] + H+ [cytosol] | several | - | dtpA [WP_011137302_1] or CV_RS05710 [WP_043595586_1] | -
L-leucine transport via ABC system (periplasm) | ATP [cytosol] + H2O [cytosol] + L-Leucine [periplasm] => ADP [cytosol] + H+ [cytosol] + L-Leucine [cytosol] + Phosphate [cytosol] | several | - | CV_RS07320 [WP_011135055_1] and CV_RS07325 [WP_011135056_1] and CV_RS07330 [WP_011135057_1] and CV_RS07335 [WP_011135058_1] and CV_RS12130 [WP_011136028_1] | -
L-lactate reversible transport via proton symport (periplasm) | H+ [periplasm] + L-Lactate [periplasm] <=> H+ [cytosol] + L-Lactate [cytosol] | several | - | CV_RS14850 [WP_011136573_1] or WP_080509016.1 | -
Maltose transport via PEP:Pyr PTS (periplasm) | Phosphoenolpyruvate [cytosol] + Maltose [periplasm] => Maltose 6'-phosphate [cytosol] + Pyruvate [cytosol] | several | - | - | -
Methanol reversible transport via diffusion (periplasm) | Methanol [periplasm] <=> Methanol [cytosol] | several | - | none (spontaneous) | -
Manganese (Mn+2) transport in via proton symport (periplasm) | H+ [periplasm] + Mn2+ [periplasm] => H+ [cytosol] + Mn2+ [cytosol] | several | - | CV_RS02820 [WP_011134131_1] | -
Methanesulfonate transport via ABC system (periplasm) | ATP [cytosol] + H2O [cytosol] + Methanesulfonate [periplasm] => ADP [cytosol] + H+ [cytosol] + Methanesulfonate [cytosol] + Phosphate [cytosol] | several | - | tauC [WP_011136403_1] and tauB [WP_011136404_1] and tauA [WP_011136405_1] | -
Nitrate transport via ABC system (periplasm) | ATP [cytosol] + H2O [cytosol] + Nitrate [periplasm] => ADP [cytosol] + H+ [cytosol] + Nitrate [cytosol] + Phosphate [cytosol] | several | 3.6.3.26 | CV_RS10930 [WP_011135774_1] and CV_RS21270 [WP_011137830_1] | -
Nitrate transport in via proton symport (periplasm) | H+ [periplasm] + Nitrate [periplasm] => H+ [cytosol] + Nitrate [cytosol] | several | - | CV_RS12430 [WP_011136092_1] | -
Oxaloacetate transport via proton symport 2 H  periplasm | 2 H+ [periplasm] + Oxaloacetate [periplasm] => 2 H+ [cytosol] + Oxaloacetate [cytosol] | several | - | CV_RS18340 [WP_011137254_1] or WP_052278792.1 | -
Orotate transport via proton symport (2 H) (periplasm) | 2 H+ [periplasm] + Orotate [periplasm] => 2 H+ [cytosol] + Orotate [cytosol] | several | - | CV_RS18340 [WP_011137254_1] | -
Oxalate:Formate antiporter (periplasm) | Formate [cytosol] + Oxalate [periplasm] <=> Oxalate [cytosol] + Formate [periplasm] | several | - | CV_RS08665 [WP_011135321_1] | -
Phosphatidate transport via ABC system (n-C12:0, periplasm) | ATP [cytosol] + H2O [cytosol] + 1,2-didodecanoyl-sn-glycerol 3-phosphate [cytosol] => ADP [cytosol] + H+ [cytosol] + Phosphate [cytosol] + 1,2-didodecanoyl-sn-glycerol 3-phosphate [periplasm] | several | - | msbA [WP_011134380_1] or CV_RS10690 [WP_011135732_1] | -

Subsystem: Transport, Inner Membrane